Fatty acid biosynthesis in Lentzea albidocapillata

Class: Lipid metabolism. Proteins placed by automatic annotation (unreviewed entries).

Member: beta-ketoacyl-[acyl-carrier-protein] synthase III (EC 2.3.1.180). Genes: fabH (SAMN05660733_00301, A0A1W1ZXN8), fabH (SAMN05660733_02296, A0A1W2CS67), fabH (SAMN05660733_04854, A0A1W2F0M3)
  malonyl-[ACP] + acetyl-CoA + H(+) = 3-oxobutanoyl-[ACP] + CO2 + CoA [RHEA:12080]
Member: beta-ketoacyl-[acyl-carrier-protein] synthase I (EC 2.3.1.41); beta-ketoacyl-[acyl-carrier-protein] synthase II (EC 2.3.1.179). Genes: SAMN05660733_04856 (A0A1W2F0K8)
  a fatty acyl-[ACP] + malonyl-[ACP] + H(+) = a 3-oxoacyl-[ACP] + holo-[ACP] + CO2 [RHEA:22836]
  (9Z)-hexadecenoyl-[ACP] + malonyl-[ACP] + H(+) = 3-oxo-(11Z)-octadecenoyl-[ACP] + holo-[ACP] + CO2 [RHEA:55040]
Other members. Genes: acpP (SAMN05660733_04855, A0A1W2F1W9)
